Molybdopterin biosynthesis in Methylorubrum salsuginis

Class: Cofactor biosynthesis. Proteins placed by automatic annotation (unreviewed entries).

Member: molybdopterin synthase (EC 2.8.1.12). Genes: SAMN04488125_1339 (A0A1I4LXS7)
  2 [molybdopterin-synthase sulfur-carrier protein]-C-terminal-Gly-aminoethanethioate + cyclic pyranopterin phosphate + H2O = molybdopterin + 2 [molybdopterin-synthase sulfur-carrier protein]-C-terminal Gly-Gly + 2 H(+) [RHEA:26333]
Member: molybdopterin molybdotransferase (EC 2.10.1.1). Genes: SAMN04488125_1125 (A0A1I4GEH1), SAMN04488125_13218 (A0A1I4LUL0), SAMN04488125_13220 (A0A1I4LVR5), SAMN04488125_13221 (A0A1I4LVT7)
  adenylyl-molybdopterin + molybdate = Mo-molybdopterin + AMP + H(+) [RHEA:35047]
Member: GTP 3',8-cyclase (EC 4.1.99.22). Genes: moaA (SAMN04488125_105213, A0A1I4D7X5)
  GTP + AH2 + S-adenosyl-L-methionine = (8S)-3',8-cyclo-7,8-dihydroguanosine 5'-triphosphate + 5'-deoxyadenosine + L-methionine + A + H(+) [RHEA:49576]
Member: cyclic pyranopterin monophosphate synthase (EC 4.6.1.17). Genes: moaC (SAMN04488125_1126, A0A1I4GFZ8)
  (8S)-3',8-cyclo-7,8-dihydroguanosine 5'-triphosphate = cyclic pyranopterin phosphate + diphosphate [RHEA:49580]
Other members. Genes: SAMN04488125_102181 (A0A1I4A1A5), SAMN04488125_106159 (A0A1I4DSY5)
